UMP biosynthesis via salvage pathway in Haematospirillum jordaniae

Class: Pyrimidine metabolism. Proteins placed by automatic annotation (unreviewed entries).

Sub-pathway: uracil from uridine (phosphorylase route)
Step 1 of 1: uridine phosphorylase (EC 2.4.2.3); pyrimidine-nucleoside phosphorylase (EC 2.4.2.2). Genes: AY555_07085 (A0A143DEH1)
  uridine + phosphate = alpha-D-ribose 1-phosphate + uracil [RHEA:24388]

Sub-pathway: UMP from uracil
Step 1 of 1: uracil phosphoribosyltransferase (EC 2.4.2.9). Genes: upp (AY555_02220, A0A143DBS1)
  UMP + diphosphate = 5-phospho-alpha-D-ribose 1-diphosphate + uracil [RHEA:13017]
